Organism: Thermaerobacter marianensis DSM 12885. Proteins placed by automatic annotation (unreviewed entries).

Member: phosphatidylglycerol--prolipoprotein diacylglyceryl transferase (EC 2.5.1.145). Genes: lgt (Tmar_2246, E6SKV1)
  L-cysteinyl-[prolipoprotein] + a 1,2-diacyl-sn-glycero-3-phospho-(1'-sn-glycerol) = an S-1,2-diacyl-sn-glyceryl-L-cysteinyl-[prolipoprotein] + sn-glycerol 1-phosphate + H(+) [RHEA:56712]

Pathway: lipoprotein biosynthesis (diacylglyceryl transfer) (protein modification) in Thermaerobacter marianensis DSM 12885.
